# Phytohormone action > cytokinin > perception and signal transduction > signal transducer (AHP)

Organism: Zea mays
Source: MapMan bin assignment (MapMan store resource 537)

Genes assigned to this bin (6):
LOC100217045, LOC100281022, LOC103630112, LOC541625, LOC542586, LOC542596

Identifier: 11.4.2.2
Parent bin: Phytohormone action > cytokinin > perception and signal transduction
